Organism: Zonotrichia albicollis. Proteins placed by automatic annotation (unreviewed entries).

Sub-pathway: L-alanine and anthranilate from L-kynurenine
Step 1 of 1: kynureninase (EC 3.7.1.3). Genes: KYNU (A0A8D2N062)
  L-kynurenine + H2O = anthranilate + L-alanine + H(+) [RHEA:16813]
  3-hydroxy-L-kynurenine + H2O = 3-hydroxyanthranilate + L-alanine + H(+) [RHEA:25143]
Step 1 of 1: kynureninase (EC 3.7.1.3). Genes: KYNU (A0A8D2N043)
  3-hydroxy-L-kynurenine + H2O = 3-hydroxyanthranilate + L-alanine + H(+) [RHEA:25143]
  L-kynurenine + H2O = anthranilate + L-alanine + H(+) [RHEA:16813]

Sub-pathway: kynurenate from L-kynurenine
Step 1 of 2: kynurenine--oxoglutarate transaminase (EC 2.6.1.7); cysteine-S-conjugate beta-lyase (EC 4.4.1.13); kynurenine--glyoxylate transaminase (EC 2.6.1.63). Genes: KYAT3 (A0A8D2QDT1)
  L-kynurenine + 2-oxoglutarate = kynurenate + L-glutamate + H2O [RHEA:65560]
  an S-substituted L-cysteine + H2O = a thiol + pyruvate + NH4(+) [RHEA:18121]
  L-kynurenine + glyoxylate = kynurenate + glycine + H2O [RHEA:65896]
  3-hydroxy-L-kynurenine + glyoxylate = xanthurenate + glycine + H2O [RHEA:65900]

Pathway: L-kynurenine degradation (amino-acid degradation) in Zonotrichia albicollis.
